Aromatic amino acid biosynthesis in Sediminicoccus rosea KRV36

Genome GCF_023243115.1 (Alphaproteobacteria); 17 of 23 orthologous groups present.

- AroG2, 3-deoxy-D-arabino-heptulosonate 7-phosphate (DAHP) synthase (COG3200; EC 2.5.1.54): LHU95_RS03635 (WP_248710021.1, 464 aa)
- AroB, 3-dehydroquinate synthetase (COG0337; EC 4.2.3.4): LHU95_RS07510 (WP_248710745.1, 564 aa)
- AroQ, 3-dehydroquinate dehydratase (COG0757; EC 4.2.1.10): LHU95_RS08250 (WP_248710889.1, 144 aa), LHU95_RS21915 (WP_248709076.1, 151 aa)
- AroE, Shikimate 5-dehydrogenase (COG0169; EC 1.1.1.25): LHU95_RS18370 (WP_248708400.1, 273 aa)
- AroK, Shikimate kinase (COG0703; EC 2.7.1.71): LHU95_RS07510 (WP_248710745.1, 564 aa)
- AroA, 5-enolpyruvylshikimate-3-phosphate synthase (COG0128; EC 2.5.1.19): LHU95_RS02215 (WP_248709746.1, 449 aa)
- AroC, Chorismate synthase (COG0082; EC 4.2.3.5): LHU95_RS13225 (WP_248707431.1, 372 aa)
- PheA, Chorismate mutase (COG1605; EC 5.4.99.5): LHU95_RS22695 (WP_248709226.1, 265 aa)
- PheA2, Prephenate dehydratase (COG0077; EC 4.2.1.51): LHU95_RS03035 (WP_248709905.1, 283 aa)
- TyrA, Prephenate dehydrogenase (COG0287; EC 1.3.1.12): LHU95_RS22685 (WP_248709224.1, 295 aa)
- TrpE, Anthranilate/para-aminobenzoate synthases component I (COG0147): LHU95_RS13525 (WP_248707489.1, 498 aa)
- PabA, Anthranilate/para-aminobenzoate synthase component II (glutamine amidotransferase) (COG0512): LHU95_RS13535 (WP_248707491.1, 193 aa)
- TrpD, Anthranilate phosphoribosyltransferase glycosyltransferase domain (COG0547; EC 2.4.2.18): LHU95_RS10265 (WP_248711265.1, 340 aa)
- TrpF, Phosphoribosylanthranilate isomerase (COG0135; EC 5.3.1.24): LHU95_RS08550 (WP_248710943.1, 220 aa)
- TrpC, Indole-3-glycerol phosphate synthase (COG0134; EC 4.1.1.48): LHU95_RS10270 (WP_248711266.1, 273 aa)
- TrpA, Tryptophan synthase alpha chain (COG0159; EC 4.2.1.20): LHU95_RS08540 (WP_248710941.1, 271 aa)
- TrpB, Tryptophan synthase beta chain (COG0133; EC 4.2.1.20): LHU95_RS08545 (WP_248710942.1, 413 aa)
Not found in this genome: AroGA (COG2876), AroG1 (COG0722), AroD (COG0710), AroK2 (COG1685), AroH (COG4401), TrpB2 (COG1350)
